Protein ubiquitination in Entamoeba invadens IP1

Class: Protein modification. Proteins placed by automatic annotation (unreviewed entries).

Other members. Genes: EIN_284100 (L7FKN3), EIN_460890 (L7FMB4), EIN_170360 (A0A0A1TVR8), EIN_173890 (A0A0A1TW13), EIN_113590 (A0A0A1TXW1), EIN_044230 (A0A0A1TZ57), EIN_197540 (A0A0A1TZ89), EIN_317940 (A0A0A1TZG1), EIN_113900 (A0A0A1U181), EIN_095500 (A0A0A1U3G8), EIN_495430 (A0A0A1U5K8), EIN_267870 (A0A0A1U889), EIN_152720 (A0A0A1U8L9), EIN_150300 (A0A0A1UBU4), EIN_425360 (A0A0A1UBX6), EIN_248200 (A0A0A1UE22), EIN_430850 (A0A0A1UGY7), EIN_498130 (A0A0A1UH40)
